Organism: Geobacter metallireducens GS-15, genome GCF_000012925.1 (Thermodesulfobacteriota); 23 of 26 orthologous groups of one pathway present.

- AlaS, Alanyl-tRNA synthetase (COG0013; EC 6.1.1.7): GMET_RS01010 (WP_004512790.1, 876 aa)
- AsnS, Aspartyl/asparaginyl-tRNA synthetase (COG0017; EC 6.1.1.22): GMET_RS12145 (WP_004512488.1, 461 aa)
- ArgS, Arginyl-tRNA synthetase (COG0018; EC 6.1.1.19): GMET_RS07225 (WP_004511634.1, 562 aa)
- AspS, Aspartyl-tRNA synthetase (COG0173; EC 6.1.1.12): GMET_RS06835 (WP_004513151.1, 594 aa)
- CysS, Cysteinyl-tRNA synthetase (COG0215; EC 6.1.1.16): GMET_RS00285 (WP_004514181.1, 485 aa)
- GatA, Asp-tRNAAsn/Glu-tRNAGln amidotransferase A subunit or related amidase (COG0154; EC 6.3.5.7): GMET_RS00375 (WP_004514199.1, 485 aa)
- GatB, Asp-tRNAAsn/Glu-tRNAGln amidotransferase B subunit (COG0064): GMET_RS00365 (WP_004514197.1, 479 aa)
- GatC, Asp-tRNAAsn/Glu-tRNAGln amidotransferase C subunit (COG0721): GMET_RS00380 (WP_004514200.1, 95 aa)
- GlyS, Glycyl-tRNA synthetase beta subunit (COG0751; EC 6.1.1.14): GMET_RS14765 (WP_004512877.1, 686 aa)
- GlyQ, Glycyl-tRNA synthetase alpha subunit (COG0752; EC 6.1.1.14): GMET_RS14770 (WP_004512878.1, 291 aa)
- HisS, Histidyl-tRNA synthetase (COG0124; EC 6.1.1.21): GMET_RS09665 (WP_004511931.1, 413 aa), GMET_RS16330 (WP_011366168.1, 434 aa)
- IleS, Isoleucyl-tRNA synthetase (COG0060; EC 6.1.1.5): GMET_RS01750 (WP_004512322.1, 923 aa)
- LeuS, Leucyl-tRNA synthetase (COG0495; EC 6.1.1.4): GMET_RS11595 (WP_004514498.1, 824 aa)
- LysU, Lysyl-tRNA synthetase (class II) (COG1190; EC 6.1.1.6): GMET_RS11895 (WP_004513260.1, 491 aa)
- MetG, Methionyl-tRNA synthetase (COG0143; EC 6.1.1.10): GMET_RS11700 (WP_004513299.1, 509 aa)
- PheS, Phenylalanyl-tRNA synthetase alpha subunit (COG0016; EC 6.1.1.20): GMET_RS07130 (WP_004511652.1, 338 aa)
- PheT, Phenylalanyl-tRNA synthetase beta subunit (COG0072; EC 6.1.1.20): GMET_RS07135 (WP_004511651.1, 801 aa)
- ProS, Prolyl-tRNA synthetase (COG0442; EC 6.1.1.15): GMET_RS06810 (WP_011365817.1, 570 aa)
- SerS, Seryl-tRNA synthetase (COG0172; EC 6.1.1.11): GMET_RS17700 (WP_004513684.1, 423 aa)
- TrpS, Tryptophanyl-tRNA synthetase (COG0180; EC 6.1.1.2): GMET_RS09900 (WP_004511884.1, 328 aa)
- TyrS, Tyrosyl-tRNA synthetase (COG0162; EC 6.1.1.1): GMET_RS05925 (WP_004513448.1, 403 aa)
- ThrS, Threonyl-tRNA synthetase (COG0441; EC 6.1.1.3): GMET_RS07110 (WP_004511656.1, 636 aa)
- ValS, Valyl-tRNA synthetase (COG0525; EC 6.1.1.9): GMET_RS04785 (WP_004514439.1, 887 aa)
Not found in this genome: GRS1 (COG0423), LysS (COG1384), SepRS (COG2024)

Pathway or system: Aminoacyl-tRNA synthetases.
